Urea cycle in Acinetobacter johnsonii ANC 3681
Subsystem of AGORA2 Acinetobacter johnsonii ANC 3681, a genome-scale metabolic model of Acinetobacter johnsonii ANC 3681, version 2.01. It holds 9 reactions and 12 genes.

1. N-acetylglutamate synthase (ACGS), EC 2.3.1.1
   Acetyl-CoA + L-glutamate -> N-acetyl-L-glutamate(2-) + CoA + H+  (cytosol)
   Genes: 1217662.4.1201_1.peg or 1217662.4.2787_19_1.peg or 1217662.4.2787_19_1.peg or 1217662.4.2809_1.peg
   MetaNetX MNXR30582

2. Acetylornithine deacetylase, reversible (ACODAr), EC 3.5.1.14, 3.5.1.16
   N(2)-acetyl-L-ornithine + H2O <-> Acetate + Ornithine  (cytosol)
   Genes: 1217662.4.1255_8.peg or 1217662.4.1776_10.peg or 1217662.4.1781_14.peg
   MetaNetX MNXR30607

3. Glycine Amidinotransferase, Cytosolic (GLYAMDTRc), EC 2.1.4.1
   L-arginine + Glycine <-> guanidinoacetic acid + Ornithine  (cytosol)
   Genes: tal or tal
   MetaNetX MNXR100312

4. ornithine carbamoyltransferase (OCBT), EC 2.1.3.3
   Carbamoyl phosphate + Ornithine <-> L-citrulline + H+ + phosphate  (cytosol)
   Genes: 1217662.4.1934_21.peg
   MetaNetX MNXR51003

5. L Citrulline N5 carbamoyldihydrolase (CITRHi)
   L-citrulline + H2O + 2 H+ -> CO2 + Ammonium + Ornithine  (cytosol)
   Genes: F946_RS06235

6. Ornithine Decarboxylase (ORNDC), EC 4.1.1.17
   H+ + Ornithine -> CO2 + Putrescine  (cytosol)
   Genes: lysA or lysA
   Rhea 22967; KEGG R00670; MetaNetX MNXR102209

7. N-acetyl-g-glutamyl-phosphate reductase (AGPR), EC 1.2.1.38
   2-acetamido-5-oxopentanoate + NADP+ + phosphate <-> N-acetyl-L-gamma-glutamyl phosphate(3-) + H+ + NADPH  (cytosol)
   Genes: 1217662.4.3005_5.peg
   MetaNetX MNXR571

8. L-Glutamate 5-Semialdehyde Dehydratase (Spontaneous) (G5SADs)
   L-Glutamate 5-semialdehyde -> 1-Pyrroline-5-carboxylate + H2O + H+  (cytosol)
   Rhea 28237; KEGG R03314; MetaNetX MNXR99897

9. L-Glutamine:Pyruvate Aminotransferase (r0156), EC 2.6.1.15
   L-glutamine + Pyruvate -> 2-oxoglutaramate + L-alanine  (cytosol)
   Genes: gabT
   KEGG R00576; MetaNetX MNXR105309

Genes: 1217662.4.1201_1.peg, 1217662.4.2787_19_1.peg, 1217662.4.2809_1.peg, 1217662.4.1255_8.peg, 1217662.4.1776_10.peg, 1217662.4.1781_14.peg, 1217662.4.3005_5.peg, F946_RS06235, tal, 1217662.4.1934_21.peg, lysA, gabT